Aminoacyl-tRNA biosynthesis - Vulpes lagopus (Arctic fox)
KEGG pathway vlg00970
Organism: Vulpes lagopus (Arctic fox) (Eukaryotes > Animals > Mammals > Carnivora)
Derived from the reference map by orthology, which does not show that the pathway is active here.
Class: Genetic Information Processing > Translation

## Reactions
* L-Tyrosine => L-Tyrosyl-tRNA(Tyr). ATP + L-Tyrosine + tRNA(Tyr) <=> AMP + Diphosphate + L-Tyrosyl-tRNA(Tyr) (R02918, EC 6.1.1.1). Catalysed by tyrosyl-tRNA synthetase: YARS2 (121479927), YARS1 (121498116).
* L-Alanine => L-Alanyl-tRNA. ATP + L-Alanine + tRNA(Ala) <=> AMP + Diphosphate + L-Alanyl-tRNA (R03038, EC 6.1.1.7). Catalysed by alanyl-tRNA synthetase: AARS2 (121473994), AARS1 (121500440).
* L-Arginine => L-Arginyl-tRNA(Arg). ATP + L-Arginine + tRNA(Arg) <=> AMP + Diphosphate + L-Arginyl-tRNA(Arg) (R03646, EC 6.1.1.19). Catalysed by arginyl-tRNA synthetase: RARS1 (121488145), RARS2 (121493595).
* L-Asparagine => L-Asparaginyl-tRNA(Asn). ATP + L-Asparagine + tRNA(Asn) <=> AMP + Diphosphate + L-Asparaginyl-tRNA(Asn) (R03648, EC 6.1.1.22). Catalysed by asparaginyl-tRNA synthetase: NARS2 (121476390), NARS1 (121482084), 121483091.
* L-Asparaginyl-tRNA(Asn) => L-Aspartyl-tRNA(Asn). L-Asparaginyl-tRNA(Asn) + L-Glutamate + Orthophosphate + ADP <=> L-Aspartyl-tRNA(Asn) + L-Glutamine + ATP + H2O (R04212, EC 6.3.5.6). Catalysed by aspartyl-tRNA(Asn)/glutamyl-tRNA(Gln) amidotransferase subunit A: QRSL1 (121496526); aspartyl-tRNA(Asn)/glutamyl-tRNA(Gln) amidotransferase subunit B: GATB (121481590); aspartyl-tRNA(Asn)/glutamyl-tRNA(Gln) amidotransferase subunit C: GATC (121475435).
* L-Cysteine => L-Cysteinyl-tRNA(Cys). ATP + L-Cysteine + tRNA(Cys) <=> AMP + Diphosphate + L-Cysteinyl-tRNA(Cys) (R03650, EC 6.1.1.16). Catalysed by cysteinyl-tRNA synthetase: CARS1 (121472017), CARS2 (121476997).
* L-Glutamine => Glutaminyl-tRNA. ATP + L-Glutamine + tRNA(Gln) <=> AMP + Diphosphate + Glutaminyl-tRNA (R03652, EC 6.1.1.18). Catalysed by glutaminyl-tRNA synthetase: QARS1 (121496298).
* Glutaminyl-tRNA => L-Glutamyl-tRNA(Gln). Glutaminyl-tRNA + L-Glutamate + Orthophosphate + ADP <=> L-Glutamyl-tRNA(Gln) + L-Glutamine + ATP + H2O (R03905, EC 6.3.5.7). Catalysed by aspartyl-tRNA(Asn)/glutamyl-tRNA(Gln) amidotransferase subunit A: QRSL1; aspartyl-tRNA(Asn)/glutamyl-tRNA(Gln) amidotransferase subunit B: GATB; aspartyl-tRNA(Asn)/glutamyl-tRNA(Gln) amidotransferase subunit C: GATC.
* Glycine => Glycyl-tRNA(Gly). ATP + Glycine + tRNA(Gly) <=> AMP + Diphosphate + Glycyl-tRNA(Gly) (R03654, EC 6.1.1.14). Catalysed by glycyl-tRNA synthetase: GARS1 (121474797).
* L-Histidine => L-Histidyl-tRNA(His). ATP + L-Histidine + tRNA(His) <=> AMP + Diphosphate + L-Histidyl-tRNA(His) (R03655, EC 6.1.1.21). Catalysed by histidyl-tRNA synthetase: HARS1 (121497243), HARS2 (121497244).
* L-Isoleucine => L-Isoleucyl-tRNA(Ile). ATP + L-Isoleucine + tRNA(Ile) <=> AMP + Diphosphate + L-Isoleucyl-tRNA(Ile) (R03656, EC 6.1.1.5). Catalysed by isoleucyl-tRNA synthetase: IARS2 (121472358), 121484920.
* L-Leucine => L-Leucyl-tRNA. ATP + L-Leucine + tRNA(Leu) <=> AMP + Diphosphate + L-Leucyl-tRNA (R03657, EC 6.1.1.4). Catalysed by leucyl-tRNA synthetase: LARS2 (121495342), LARS1 (121497632).
* L-Lysine => L-Lysyl-tRNA. ATP + L-Lysine + tRNA(Lys) <=> AMP + Diphosphate + L-Lysyl-tRNA (R03658, EC 6.1.1.6). Catalysed by lysyl-tRNA synthetase, class II: 121493406, KARS1 (121500155).
* L-Methionine => L-Methionyl-tRNA. ATP + L-Methionine + tRNA(Met) <=> AMP + Diphosphate + L-Methionyl-tRNA (R03659, EC 6.1.1.10). Catalysed by methionyl-tRNA synthetase: MARS2 (121480635), MARS1 (121491173).
* L-Methionyl-tRNA + 10-Formyltetrahydrofolate <=> Tetrahydrofolate + N-Formylmethionyl-tRNA (R03940, EC 2.1.2.9). Catalysed by methionyl-tRNA formyltransferase: MTFMT (121485704).
* L-Phenylalanine => L-Phenylalanyl-tRNA(Phe). ATP + L-Phenylalanine + tRNA(Phe) <=> AMP + Diphosphate + L-Phenylalanyl-tRNA(Phe) (R03660, EC 6.1.1.20). Catalysed by phenylalanyl-tRNA synthetase alpha chain: FARSA (121496279), FARS2 (121500789); phenylalanyl-tRNA synthetase beta chain: FARSB (121480541).
* L-Proline => L-Prolyl-tRNA(Pro). ATP + L-Proline + tRNA(Pro) <=> AMP + Diphosphate + L-Prolyl-tRNA(Pro) (R03661, EC 6.1.1.15). Catalysed by prolyl-tRNA synthetase: PARS2 (121500754); bifunctional glutamyl/prolyl-tRNA synthetase: EPRS1 (121471468).
* L-Serine => L-Seryl-tRNA(Ser). ATP + L-Serine + tRNA(Ser) <=> AMP + Diphosphate + L-Seryl-tRNA(Ser) (R03662, EC 6.1.1.11). Catalysed by seryl-tRNA synthetase: SARS2 (121484249), SARS1 (121487366).
* L-Threonine => L-Threonyl-tRNA(Thr). ATP + L-Threonine + tRNA(Thr) <=> AMP + Diphosphate + L-Threonyl-tRNA(Thr) (R03663, EC 6.1.1.3). Catalysed by threonyl-tRNA synthetase: TARS1 (121487928), TARS3 (121490049), TARS2 (121491193).
* L-Tryptophan => L-Tryptophanyl-tRNA(Trp). ATP + L-Tryptophan + tRNA(Trp) <=> AMP + Diphosphate + L-Tryptophanyl-tRNA(Trp) (R03664, EC 6.1.1.2). Catalysed by tryptophanyl-tRNA synthetase: WARS2 (121490670), WARS1 (121492902).
* L-Valine => L-Valyl-tRNA(Val). ATP + L-Valine + tRNA(Val) <=> AMP + Diphosphate + L-Valyl-tRNA(Val) (R03665, EC 6.1.1.9). Catalysed by valyl-tRNA synthetase: VARS2 (121487205), VARS1 (121493991).
* L-Aspartate => L-Aspartyl-tRNA(Asp). tRNA(Asp) + L-Aspartate + ATP <=> L-Aspartyl-tRNA(Asp) + Diphosphate + AMP (R05577, EC 6.1.1.12). Catalysed by aspartyl-tRNA synthetase: DARS2 (121472936); aspartyl-tRNA synthetase: DARS1 (121481989).
* L-Glutamate => L-Glutamyl-tRNA(Glu). tRNA(Glu) + L-Glutamate + ATP <=> L-Glutamyl-tRNA(Glu) + Diphosphate + AMP (R05578, EC 6.1.1.17). Catalysed by glutamyl-tRNA synthetase: EARS2 (121486483); bifunctional glutamyl/prolyl-tRNA synthetase: EPRS1.
* L-Serine => L-Seryl-tRNA(Sec). ATP + L-Serine + tRNA(Sec) <=> AMP + Diphosphate + L-Seryl-tRNA(Sec) (R08218, EC 6.1.1.11). Catalysed by seryl-tRNA synthetase: SARS2, SARS1.
* L-Seryl-tRNA(Sec) => O-Phosphoseryl-tRNA(Sec). L-Seryl-tRNA(Sec) + ATP <=> O-Phosphoseryl-tRNA(Sec) + ADP (R08223, EC 2.7.1.164). Catalysed by O-phosphoseryl-tRNA(Sec) kinase: PSTK (121484009).
* O-Phosphoseryl-tRNA(Sec) => L-Selenocysteinyl-tRNA(Sec). O-Phosphoseryl-tRNA(Sec) + Selenophosphoric acid + H2O <=> L-Selenocysteinyl-tRNA(Sec) + 2 Orthophosphate (R08224, EC 2.9.1.2). Catalysed by O-phospho-L-seryl-tRNASec:L-selenocysteinyl-tRNA synthase: SEPSECS (121489450).
